Pentose and glucuronate interconversion in Actinopolyspora saharensis

Class: Carbohydrate metabolism. Proteins placed by automatic annotation (unreviewed entries).

Member: glucuronate isomerase (EC 5.3.1.12). Genes: SAMN04489718_0705 (A0A1H0YW03)
  D-glucuronate = D-fructuronate [RHEA:13049]
